Transferases: acyltransferases (EC 2.3) in the metabolic network seed_Seed224326_1 of Borreliella burgdorferi (strain ATCC 35210 / DSM 4680 / CIP 102532 / B31) (Borrelia burgdorferi)

- 1-tetradecanoyl-sn-glycerol 3-phosphate O-acyltransferase (n-C12:0) (rxn08083): 1-dodecanoyl-sn-glycerol 3-phosphate + Dodecanoyl-ACP => ACP + 1,2-didodecanoyl-sn-glycerol 3-phosphate [cytoplasm]. Genes: peg.421. EC 2.3.1.51
- 1-tetradec-7-enoyl-sn-glycerol 3-phosphate O-acyltransferase (n-C14:1) (rxn08085): (Z)-tetradec-7-enoyl-[acyl-carrier protein] + 1-(7Z-tetradecenoyl)-sn-glycero-3-phosphate(2-) => ACP + 1,2-ditetradec-7-enoyl-sn-glycerol 3-phosphate [cytoplasm]. Genes: peg.421. EC 2.3.1.51
- 1-hexadecanoyl-sn-glycerol 3-phosphate O-acyltransferase (n-C16:0) (rxn08086): O-(S-hexadecanoylpantetheine-4'-phosphoryl)-L-serine residue + 1-hexadecanoyl-sn-glycerol 3-phosphate => 1,2-dihexadecanoyl-sn-glycerol 3-phosphate + ACP [cytoplasm]. Genes: peg.421. EC 2.3.1.51
- 1-hexadec-7-enoyl-sn-glycerol 3-phosphate O-acyltransferase (n-C16:1) (rxn08087): Hexadecenoyl-ACP + 1-hexadec-9-enoyl-sn-glycerol 3-phosphate => ACP + 1,2-dihexadec-9-enoyl-sn-glycerol 3-phosphate [cytoplasm]. Genes: peg.421. EC 2.3.1.51
- 1-octadecanoyl-sn-glycerol 3-phosphate O-acyltransferase (n-C18:0) (rxn08088): Octadecanoyl-ACP + 1-octadecanoyl-sn-glycero-3-phosphate => 1,2-dioctadecanoyl-sn-glycerol 3-phosphate + ACP [cytoplasm]. Genes: peg.421. EC 2.3.1.51
- 1-octadec-7-enoyl-sn-glycerol 3-phosphate O-acyltransferase (n-C18:1) (rxn08089): Oleoyl-[acyl-carrier protein] + 1-octadec-11-enoyl-sn-glycerol 3-phosphate => ACP + 1,2-dioctadec-11-enoyl-sn-glycerol 3-phosphate [cytoplasm]. Genes: peg.421. EC 2.3.1.51
- palmitoyl-1-acylglycerol-3-phosphate O-acyltransferase (rxn10211): hexadecanoyl-CoA + 1-hexadecanoyl-sn-glycerol 3-phosphate => CoA + 1,2-dihexadecanoyl-sn-glycerol 3-phosphate [cytoplasm]. Genes: peg.421. EC 2.3.1.51
- stearoyl-1-acylglycerol-3-phosphate O-acyltransferase (rxn10213): octadecanoyl-CoA + 1-octadecanoyl-sn-glycero-3-phosphate => CoA + 1,2-dioctadecanoyl-sn-glycerol 3-phosphate [cytoplasm]. Genes: peg.421. EC 2.3.1.51
- isoheptadecanoyl-1-acylglycerol-3-phosphate O-acyltransferase (rxn10214): fa11coa + 1-isoheptadecanoyl-sn-glycerol 3-phosphate => CoA + 1,2-diisoheptadecanoyl-sn-glycerol 3-phosphate [cytoplasm]. Genes: peg.421. EC 2.3.1.51
- anteisoheptadecanoyl-1-acylglycerol-3-phosphate O-acyltransferase (rxn10215): fa12coa + 1-anteisoheptadecanoyl-sn-glycerol 3-phosphate => CoA + 1,2-dianteisoheptadecanoyl-sn-glycerol 3-phosphate [cytoplasm]. Genes: peg.421. EC 2.3.1.51
- isotetradecanoyl-1-acylglycerol-3-phosphate O-acyltransferase (rxn10216): fa1coa + 1-isotetradecanoyl-sn-glycerol 3-phosphate => CoA + 1,2-diisotetradecanoyl-sn-glycerol 3-phosphate [cytoplasm]. Genes: peg.421. EC 2.3.1.51
- isopentadecanoyl-1-acylglycerol-3-phosphate O-acyltransferase (rxn10217): fa3coa + 1-isopentadecanoyl-sn-glycerol 3-phosphate => CoA + 1,2-diisopentadecanoyl-sn-glycerol 3-phosphate [cytoplasm]. Genes: peg.421. EC 2.3.1.51
- anteisopentadecanoyl-1-acylglycerol-3-phosphate O-acyltransferase (rxn10218): fa4coa + 1-anteisopentadecanoyl-sn-glycerol 3-phosphate => CoA + 1,2-dianteisopentadecanoyl-sn-glycerol 3-phosphate [cytoplasm]. Genes: peg.421. EC 2.3.1.51
- isohexadecanoyl-1-acylglycerol-3-phosphate O-acyltransferase (rxn10219): fa6coa + 1-isohexadecanoyl-sn-glycerol 3-phosphate => CoA + 1,2-diisohexadecanoyl-sn-glycerol 3-phosphate [cytoplasm]. Genes: peg.421. EC 2.3.1.51
- acetyl-CoA:acetoacetyl-CoA C-acetyltransferase (thioester-hydrolysing, carboxymethyl-forming) (rxn01454): acetoacetyl-CoA + acetyl-CoA + H2O => (3S)-3-hydroxy-3-methylglutaryl-CoA + CoA + H(+) [cytoplasm]. Genes: peg.1067. EC 2.3.3.10
- Malonyl-CoA:[acyl-carrier-protein] S-malonyltransferase (rxn05465): malonyl-CoA + ACP <=> CoA + Malonyl-acyl-carrierprotein- [cytoplasm]. EC 2.3.1.39, 2.3.1.85, 2.3.1.86
- (3R)-3-hydroxymyristoyl-[acyl-carrier protein]:UDP-3-O-[(3R)-3-hydroxymyristoyl]-alpha-D-glucosamine N-acetyltransferase (rxn06723): UDP-3-O-[(3R)-3-hydroxytetradecanoyl]-alpha-D-glucosamine + (3R)-3-Hydroxytetradecanoyl-[acyl-carrier protein] => UDP-2-N,3-O-bis[(3R)-3-hydroxytetradecanoyl]-alpha-D-glucosamine + ACP [cytoplasm]. EC 2.3.1.191
- (R)-3-Hydroxytetradecanoly-[acyl-carrier-protein]:UDP-N-acetyl-glucosamine 3-O-(3-hydroxytetradecanoyl)transferase (rxn06729): UDP-N-acetyl-alpha-D-glucosamine + (3R)-3-Hydroxytetradecanoyl-[acyl-carrier protein] => UDP-3-O-[(3R)-3-hydroxytetradecanoyl]-N-acetyl-alpha-D-glucosamine + ACP [cytoplasm]. EC 2.3.1.129
- dodecanoyl-[acyl-carrier-protein]:malonyl-[acyl-carrier-protein] C-acyltransferase (decarboxylating) (rxn05345): Dodecanoyl-ACP + Malonyl-acyl-carrierprotein- => CO2 + 3-oxotetradecanoyl-acp + ACP [cytoplasm]. EC 2.3.1.179, 2.3.1.180, 2.3.1.41, 2.3.1.85
- R05075 (rxn06848): alpha-Kdo-(2->4)-alpha-Kdo-(2->6)-(dodecanoyl)-lipid IVA (E. coli) + myristoyl-[acyl-carrier protein] => alpha-Kdo-(2->4)-alpha-Kdo-(2->6)-lipid A (E. coli) + ACP [cytoplasm]. EC 2.3.1.-
- R05146 (rxn06865): alpha-Kdo-(2->4)-alpha-Kdo-(2->6)-lipid IVA (E. coli) + Dodecanoyl-ACP => alpha-Kdo-(2->4)-alpha-Kdo-(2->6)-(dodecanoyl)-lipid IVA (E. coli) + ACP [cytoplasm]. EC 2.3.1.241
- myristoyl-1-acylglycerol-3-phosphate O-acyltransferase (rxn10212): tetradecanoyl-CoA + 1-tetradecanoyl-sn-glycerol 3-phosphate => CoA + 1,2-ditetradecanoyl-sn-glycerol 3-phosphate [cytoplasm]. Genes: peg.421. EC 2.3.1.51
- 1-tetradecanoyl-sn-glycerol 3-phosphate O-acyltransferase (n-C14:0) (rxn08084): 1-tetradecanoyl-sn-glycerol 3-phosphate + myristoyl-[acyl-carrier protein] => 1,2-ditetradecanoyl-sn-glycerol 3-phosphate + ACP [cytoplasm]. Genes: peg.421. EC 2.3.1.51
- (3R)-3-Hydroxytetradecanoyl-[acyl-carrier-protein]:NADP+ oxidoreductase (rxn05342): NADP(+) + (3R)-3-Hydroxytetradecanoyl-[acyl-carrier protein] <=> NADPH + 3-oxotetradecanoyl-acp [cytoplasm]. EC 2.3.1.85, 2.3.1.86, 1.1.1.100
- butanoyl-CoA:acetyl-CoA C-butanoyltransferase (rxn00874): acetyl-CoA + butanoyl-CoA <=> 3-oxohexanoyl-CoA + CoA [cytoplasm]. Genes: peg.493. EC 2.3.1.16, 2.3.1.9
- Acetyl-CoA:D-glucosamine-1-phosphate N-acetyltransferase (rxn03638): acetyl-CoA + alpha-D-glucosamine 1-phosphate => CoA + N-acetyl-D-mannosamine 1-phosphate + H(+) [cytoplasm]. EC 2.3.1.157
- propanoyl-CoA:phosphate propanoyltransferase (rxn00670): propanoyl-CoA + phosphate <=> CoA + propanoyl phosphate [cytoplasm]. Genes: peg.973. EC 2.3.1.8, 2.3.1.222
- Acetyl-CoA:formate C-acetyltransferase (rxn00157): acetyl-CoA + formate <=> CoA + pyruvate [cytoplasm]. EC 2.3.1.54
- acetyl-CoA:phosphate acetyltransferase (rxn00173): acetyl-CoA + phosphate <=> CoA + acetyl phosphate [cytoplasm]. Genes: peg.973. EC 2.3.1.8
- Decanoyl-CoA:acetyl-CoA C-acyltransferase (rxn03243): decanoyl-CoA + acetyl-CoA <=> CoA + 3-oxododecanoyl-CoA [cytoplasm]. Genes: peg.493. EC 2.3.1.16
- Acetyl-CoA:acetyl-CoA C-acetyltransferase (rxn00178): acetoacetyl-CoA + CoA <=> 2 acetyl-CoA [cytoplasm]. Genes: peg.493. EC 2.3.1.9, 2.3.1.16
- acetyl-CoA:propanoyl-CoA 2-C-acetyltransferase (rxn00676): acetyl-CoA + propanoyl-CoA <=> 2-methyl-3-oxobutanoyl-CoA + CoA [cytoplasm]. Genes: peg.493. EC 2.3.1.9, 2.3.1.16
- Hexanoyl-CoA:acetyl-CoA C-acyltransferase (rxn03248): 3-oxooctanoyl-CoA + CoA <=> hexanoyl-CoA + acetyl-CoA [cytoplasm]. Genes: peg.493. EC 2.3.1.16, 2.3.1.9
- Octanoyl-CoA:acetyl-CoA C-acyltransferase (rxn02680): octanoyl-CoA + acetyl-CoA <=> 3-oxodecanoyl-CoA + CoA [cytoplasm]. Genes: peg.493. EC 2.3.1.16
- Lauroyl-CoA:acetyl-CoA C-acyltransferase (rxn06510): dodecanoyl-CoA + acetyl-CoA <=> 3-oxotetradecanoyl-CoA + CoA [cytoplasm]. Genes: peg.493. EC 2.3.1.16
- myristoyl-CoA:acetylCoA C-myristoyltransferase (rxn02804): acetyl-CoA + tetradecanoyl-CoA <=> 3-oxohexadecanoyl-CoA + CoA [cytoplasm]. Genes: peg.493. EC 2.3.1.16, 2.3.1.155, 2.3.1.9
